Organism: Utricularia gibba
Source: MapMan bin assignment (PLAZA 5.0)

Genes assigned to this bin (1):
- unitig_0.g794

MapMan bin: RNA biosynthesis > RNA polymerase II-dependent transcription > RNA polymerase-II assembly and nuclear import > nuclear import factor (GPN3)
Identifier: 15.3.1.5
Parent bin: RNA biosynthesis > RNA polymerase II-dependent transcription > RNA polymerase-II assembly and nuclear import
